# Toll-like receptor signaling pathway - Parus major (Great Tit)
KEGG pathway pmaj04620
Organism: Parus major (Great Tit) (Eukaryotes > Animals > Birds > Passeriformes)
The steps and any description are KEGG's general ones. This genome's genes are matched to them by orthology.
Class: Organismal Systems > Immune system

Specific families of pattern recognition receptors are responsible for detecting microbial pathogens and generating innate immune responses. Toll-like receptors (TLRs) are membrane-bound receptors identified as homologs of Toll in Drosophila. Mammalian TLRs are expressed on innate immune cells, such as macrophages and dendritic cells, and respond to the membrane components of Gram-positive or Gram-negative bacteria. Pathogen recognition by TLRs provokes rapid activation of innate immunity by inducing production of proinflammatory cytokines and upregulation of costimulatory molecules. TLR signaling pathways are separated into two groups: a MyD88-dependent pathway that leads to the production of proinflammatory cytokines with quick activation of NF-{kappa}B and MAPK, and a MyD88-independent pathway associated with the induction of IFN-beta and IFN-inducible genes, and maturation of dendritic cells with slow activation of NF-{kappa}B and MAPK.

Interactions and regulation (reference wiring, genes placed by orthology)
Key: -> activation, -| inhibition, => induced expression, =| repressed expression, --- binding, -+- dissociation, ..> indirect effect, -/- lost interaction, ... state change.
107203190 [TLR1] --- TLR2
TLR2 -> RAC1; the complex of MYD88 + TOLLIP + TIRAP
RAC1 -> PIK3CA group (PIK3CA, PIK3CB, PIK3CD, PIK3R2, PIK3R1, 107208273 [PIK3R1_2_3])
PIK3CA group -> AKT3/AKT1 (indirect effect)
AKT3/AKT1 -> NFKB1 (indirect effect)
NFKB1 => 107213896 [IL1B]; IL6; IL12B/107202840 [IL12B]; 107203241 [IL8]/107203242 [IL8]/107203243 [IL8]; 107212843 [CCL4]/107212844 [CCL4]
LY96 --- TLR4
TLR4 -> MYD88
MYD88 -> IRAK4; FADD
FADD -> CASP8/117244691 [CASP8]
IRAK4 -> TRAF6
TRAF6 -> MAP3K7; IRF5
MAP3K7 -> IKBKB; MAP2K3/MAP2K6; MAP2K4/MAP2K7 (phosphorylation)
IKBKB phosphorylates NFKBIA
NFKBIA -| NFKB1
MAP2K4/MAP2K7 phosphorylates MAPK10/MAPK8/MAPK9
MAPK10/MAPK8/MAPK9 phosphorylates FOS/JUN
FOS/JUN => 107213896 [IL1B]; IL6; IL12B/107202840 [IL12B]; 107203241 [IL8]/107203242 [IL8]/107203243 [IL8]; 107212843 [CCL4]/107212844 [CCL4]
MAP2K3/MAP2K6 phosphorylates MAPK12 group (MAPK12, MAPK11, MAPK13, MAPK14)
MAPK12 group -> FOS/JUN
IRF5 => 107213896 [IL1B]; IL6; IL12B/107202840 [IL12B]; 107203241 [IL8]/107203242 [IL8]/107203243 [IL8]; 107215808 [IFNA]
IRF5 is linked to 107212843 [CCL4]/107212844 [CCL4] (relation type not given)
107203189 [TLR6] --- TLR2
the complex of MYD88 + TIRAP -> TRAF6
TAB1 --- TAB2; MAP3K7
the complex of IKBKB + CHUK + IKBKG -> NFKB1
TLR5 -> MYD88
RIPK1 -| TRAF6
MAP3K8 -| NFKB1
MAP3K8 phosphorylates MAP2K1/MAP2K2
MAP2K1/MAP2K2 phosphorylates MAPK1
MAPK1 -> FOS/JUN
TLR3 -> TICAM1
TICAM1 -> TRAF3; the complex of TRAF6 + RIPK1
the complex of TRAF6 + RIPK1 -> MAP3K7
TRAF3 -> the complex of TBK1 + IKBKE
the complex of TBK1 + IKBKE -> IRF7 (phosphorylation)
IRF7 => 107215808 [IFNA]
TLR7/107208524 [TLR7] --- MYD88
IRAK4 --- TRAF6
TRAF6 -> IRF7 (phosphorylation)
SPP1 -> IRF7
CHUK phosphorylates IRF7
107215808 [IFNA] -> IFNAR1/107198545 [IFNAR2]
IFNAR1/107198545 [IFNAR2] -> JAK1
JAK1 -> STAT1

Genes
107203190: toll-like receptor 1 [K05398]
TLR2 (107202976): toll-like receptor 2 isoform X2 [K10159]
107203189: toll-like receptor 6 [K10169]
LY96 (107200169): lymphocyte antigen 96 isoform X1 [K05400]
TLR3 (107202954): toll-like receptor 3 [K05401]
TLR4 (107211898): toll-like receptor 4 [K10160]
TLR5 (107201155): toll-like receptor 5 [K10168]
TLR7 (107205471): toll-like receptor 7 isoform X2 [K05404]
107208524: toll-like receptor 7 [K05404]
CTSK (107214633): cathepsin K [K01371; EC 3.4.22.38]
RAC1 (107211176): ras-related C3 botulinum toxin substrate 1 isoform X1 [K04392]
PIK3CA (107208827): phosphatidylinositol 4,5-bisphosphate 3-kinase catalytic subunit alpha isoform isoform X1 [K00922; EC 2.7.1.153]
PIK3CB (107208852): phosphatidylinositol 4,5-bisphosphate 3-kinase catalytic subunit beta isoform [K00922; EC 2.7.1.153]
PIK3CD (107213667): phosphatidylinositol 4,5-bisphosphate 3-kinase catalytic subunit delta isoform [K00922; EC 2.7.1.153]
107208273: phosphatidylinositol 3-kinase regulatory subunit gamma isoform X1 [K02649]
PIK3R2 (107215603): phosphatidylinositol 3-kinase regulatory subunit beta [K02649]
PIK3R1 (107216262): phosphatidylinositol 3-kinase regulatory subunit alpha isoform X1 [K02649]
AKT3 (107201442): RAC-gamma serine/threonine-protein kinase [K04456; EC 2.7.11.1]
AKT1 (107205807): RAC-alpha serine/threonine-protein kinase [K04456; EC 2.7.11.1]
TOLLIP (107205659): toll-interacting protein isoform X1 [K05402]
MYD88 (107200823): myeloid differentiation primary response protein MyD88 isoform X1 [K04729]
TIRAP (107214435): toll/interleukin-1 receptor domain-containing adapter protein isoform X1 [K05403]
FADD (107205253): FAS-associated death domain protein [K02373]
CASP8 (107207226): caspase-8 isoform X1 [K04398; EC 3.4.22.61]
117244691: caspase-8-like isoform X1 [K04398; EC 3.4.22.61]
IRAK4 (107204545): interleukin-1 receptor-associated kinase 4 isoform X1 [K04733; EC 2.7.11.1]
TRAF6 (107206210): TNF receptor-associated factor 6 [K03175; EC 2.3.2.27]
TAB1 (107204714): TGF-beta-activated kinase 1 and MAP3K7-binding protein 1 isoform X1 [K04403]
TAB2 (107202278): TGF-beta-activated kinase 1 and MAP3K7-binding protein 2 [K04404]
MAP3K7 (107201717): mitogen-activated protein kinase kinase kinase 7 isoform X1 [K04427; EC 2.7.11.25]
IKBKG (107198881): NF-kappa-B essential modulator isoform X1 [K07210]
CHUK (107206726): inhibitor of nuclear factor kappa-B kinase subunit alpha [K04467; EC 2.7.11.10]
IKBKB (107213912): inhibitor of nuclear factor kappa-B kinase subunit beta isoform X1 [K07209; EC 2.7.11.10]
NFKBIA (107205249): NF-kappa-B inhibitor alpha [K04734]
NFKB1 (107202925): nuclear factor NF-kappa-B p105 subunit isoform X1 [K02580]
MAP3K8 (107200816): mitogen-activated protein kinase kinase kinase 8 [K04415; EC 2.7.11.25]
MAP2K1 (107209483): dual specificity mitogen-activated protein kinase kinase 1 [K04368; EC 2.7.12.2]
MAP2K2 (107215477): dual specificity mitogen-activated protein kinase kinase 2 [K04369; EC 2.7.12.2]
MAPK1 (107211727): mitogen-activated protein kinase 1 [K04371; EC 2.7.11.24]
MAP2K3 (107211348): dual specificity mitogen-activated protein kinase kinase 3 isoform X1 [K04432; EC 2.7.12.2]
MAP2K6 (107212284): dual specificity mitogen-activated protein kinase kinase 6 [K04433; EC 2.7.12.2]
MAP2K4 (107212510): dual specificity mitogen-activated protein kinase kinase 4 [K04430; EC 2.7.12.2]
MAP2K7 (107198843): dual specificity mitogen-activated protein kinase kinase 7 isoform X1 [K04431; EC 2.7.12.2]
MAPK12 (107204408): LOW QUALITY PROTEIN: mitogen-activated protein kinase 12 [K04441; EC 2.7.11.24]
MAPK11 (107204409): mitogen-activated protein kinase 11 isoform X1 [K04441; EC 2.7.11.24]
MAPK13 (107214801): mitogen-activated protein kinase 13 isoform X2 [K04441; EC 2.7.11.24]
MAPK14 (107214802): mitogen-activated protein kinase 14 isoform X1 [K04441; EC 2.7.11.24]
MAPK10 (107203419): mitogen-activated protein kinase 10 isoform X1 [K04440; EC 2.7.11.24]
MAPK8 (107206805): mitogen-activated protein kinase 8 isoform X1 [K04440; EC 2.7.11.24]
MAPK9 (107210724): mitogen-activated protein kinase 9 isoform X1 [K04440; EC 2.7.11.24]
JUN (107208073): transcription factor AP-1 [K04448]
FOS (107206453): proto-oncogene c-Fos [K04379]
107213896: interleukin-1 receptor antagonist protein-like [K04519]
IL6 (107215587): interleukin-6 [K05405]
107202840: interleukin-12 subunit beta-like [K05425]
IL12B (107210594): interleukin-12 subunit beta [K05425]
107203241: interleukin-8-like [K10030]
107203242: interleukin-8-like isoform X2 [K10030]
107203243: interleukin-8-like [K10030]
107212843: C-C motif chemokine 4 homolog [K12964]
107212844: C-C motif chemokine 4 homolog isoform X1 [K12964]
TICAM1 (107215462): TIR domain-containing adapter molecule 1 [K05842]
RIPK1 (107199939): receptor-interacting serine/threonine-protein kinase 1 isoform X1 [K02861; EC 2.7.11.1]
IRF5 (107198772): interferon regulatory factor 5 [K09446]
IRF7 (107205854): interferon regulatory factor 7 isoform X2 [K09447]
SPP1 (107202628): osteopontin isoform X1 [K06250]
IKBKE (107214767): inhibitor of nuclear factor kappa-B kinase subunit epsilon [K07211; EC 2.7.11.10]
TBK1 (107204371): serine/threonine-protein kinase TBK1 [K05410; EC 2.7.11.10]
TRAF3 (107206012): TNF receptor-associated factor 3 isoform X1 [K03174]
CD40 (107213230): tumor necrosis factor receptor superfamily member 5 isoform X1 [K03160]
CD80 (107210846): T-lymphocyte activation antigen CD80 isoform X1 [K05412]
CD86 (107211329): T-lymphocyte activation antigen CD86 isoform X1 [K05413]
107215808: interferon kappa-like [K05414]
IFNAR1 (107198759): interferon alpha/beta receptor 1 isoform X2 [K05130]
107198545: interferon alpha/beta receptor 2-like isoform X1 [K05131]
JAK1 (107208260): tyrosine-protein kinase JAK1 [K11217; EC 2.7.10.2]
STAT1 (107207405): signal transducer and activator of transcription 1-alpha/beta isoform X2 [K11220]
